Organism: Thioalkalivibrio nitratireducens DSM 14787. Proteins placed by automatic annotation (unreviewed entries).

Sub-pathway: N(2)-acetyl-L-ornithine from L-glutamate
Step 1 of 4: amino-acid N-acetyltransferase (EC 2.3.1.1). Genes: argA [H] (TVNIR_0449, L0DUW0)
  L-glutamate + acetyl-CoA = N-acetyl-L-glutamate + CoA + H(+) [RHEA:24292]
Step 1 of 4: amino-acid N-acetyltransferase (EC 2.3.1.1); glutamate N-acetyltransferase (EC 2.3.1.35). Genes: argJ [H] (TVNIR_2594, L0DZ44)
  L-glutamate + acetyl-CoA = N-acetyl-L-glutamate + CoA + H(+) [RHEA:24292]
  N(2)-acetyl-L-ornithine + L-glutamate = N-acetyl-L-glutamate + L-ornithine [RHEA:15349]
Step 2 of 4: acetylglutamate kinase (EC 2.7.2.8). Genes: argB [H] (TVNIR_0390, L0DSV9)
  N-acetyl-L-glutamate + ATP = N-acetyl-L-glutamyl 5-phosphate + ADP [RHEA:14629]
Step 3 of 4: N-acetyl-gamma-glutamyl-phosphate reductase (EC 1.2.1.38). Genes: argC [H] (TVNIR_3446, L0E1F9)
  N-acetyl-L-glutamate 5-semialdehyde + phosphate + NADP(+) = N-acetyl-L-glutamyl 5-phosphate + NADPH + H(+) [RHEA:21588]
Step 4 of 4: acetylornithine transaminase (EC 2.6.1.11). Genes: argD [H] (TVNIR_1281, L0DTN0)
  N(2)-acetyl-L-ornithine + 2-oxoglutarate = N-acetyl-L-glutamate 5-semialdehyde + L-glutamate [RHEA:18049]

Sub-pathway: carbamoyl phosphate from bicarbonate
Step 1 of 1: carbamoyl-phosphate synthase (glutamine-hydrolyzing) (EC 6.3.5.5). Genes: carA [H] (TVNIR_3136, L0E0F7)
  hydrogencarbonate + L-glutamine + 2 ATP + H2O = carbamoyl phosphate + L-glutamate + 2 ADP + phosphate + 2 H(+) [RHEA:18633]
  L-glutamine + H2O = L-glutamate + NH4(+) [RHEA:15889]
Step 1 of 1: carbamoyl-phosphate synthase (glutamine-hydrolyzing) (EC 6.3.5.5); carbamoyl-phosphate synthase (ammonia) (EC 6.3.4.16). Genes: carB [H] (TVNIR_3135, L0E0K1)
  hydrogencarbonate + L-glutamine + 2 ATP + H2O = carbamoyl phosphate + L-glutamate + 2 ADP + phosphate + 2 H(+) [RHEA:18633]
  hydrogencarbonate + NH4(+) + 2 ATP = carbamoyl phosphate + 2 ADP + phosphate + 2 H(+) [RHEA:18029]

Sub-pathway: L-arginine from L-ornithine and carbamoyl phosphate
Step 2 of 3: argininosuccinate synthase (EC 6.3.4.5). Genes: argG [H] (TVNIR_2656, L0DZ68)
  L-citrulline + L-aspartate + ATP = 2-(N(omega)-L-arginino)succinate + AMP + diphosphate + H(+) [RHEA:10932]
Step 3 of 3: argininosuccinate lyase (EC 4.3.2.1). Genes: argH [H] (TVNIR_3830, L0E0U7)
  2-(N(omega)-L-arginino)succinate = fumarate + L-arginine [RHEA:24020]

Pathway: L-arginine biosynthesis (amino-acid biosynthesis) in Thioalkalivibrio nitratireducens DSM 14787.
